A KEGG organism pathway
Organism: Spermophilus citellus (European ground squirrel)
Derived from the reference map by orthology, which does not show that the pathway is active here.
Only part of this genome's gene assignments is listed here.

Reactions:
Nicotinate D-ribonucleotide <=> Deamino-NAD+. ATP + Nicotinate D-ribonucleotide <=> Diphosphate + Deamino-NAD+ (R03005, EC 2.7.7.1, 2.7.7.18). Catalysed by nicotinamide mononucleotide adenylyltransferase: NMNAT2 (308651441), NMNAT3 (308653529), NMNAT1 (308657197).
Deamino-NAD+ => NAD+. ATP + Deamino-NAD+ + L-Glutamine + H2O <=> AMP + Diphosphate + NAD+ + L-Glutamate (R00257, EC 6.3.5.1). Catalysed by NAD+ synthase (glutamine-hydrolysing): NADSYN1 (308637270).
Nicotinate D-ribonucleotide => Nicotinate D-ribonucleoside. Nicotinate D-ribonucleotide + H2O <=> Nicotinate D-ribonucleoside + Orthophosphate (R03346, EC 3.1.3.5). Catalysed by 5'-nucleotidase: NT5C1B (308632826), NT5C2 (308633959), NT5C (308636214), NT5M (308636902), LOC308652527 (308652527), NT5C1A (308655751).
Deamino-NAD+ => Nicotinate D-ribonucleotide. Deamino-NAD+ + H2O <=> AMP + Nicotinate D-ribonucleotide (R03004, EC 3.6.1.22, 3.6.1.9). Catalysed by ectonucleotide pyrophosphatase/phosphodiesterase family member 1/3: ENPP1 (308650278); NAD+ diphosphatase: NUDT13 (308634678), NUDT12 (308642603).
NAD+ => Nicotinamide. NAD+ + H2O <=> Nicotinamide + ADP-ribose (R00102, EC 3.2.2.6). Catalysed by ADP-ribosyl cyclase 2: BST1 (308654329).
1-Methylnicotinamide => N1-Methyl-4-pyridone-5-carboxamide. 1-Methylnicotinamide + Oxygen + H2O <=> N1-Methyl-4-pyridone-5-carboxamide + Hydrogen peroxide + H+ (R04085, EC 1.2.3.1). Catalysed by aldehyde oxidase: AOX1 (308630784), LOC308630785 (308630785), LOC308630786 (308630786).
1-Methylnicotinamide => N1-Methyl-2-pyridone-5-carboxamide. 1-Methylnicotinamide + Oxygen + H2O <=> N1-Methyl-2-pyridone-5-carboxamide + Hydrogen peroxide + H+ (R08408, EC 1.2.3.1). Catalysed by aldehyde oxidase: AOX1, LOC308630785, LOC308630786.
NAD+ => Nicotinamide D-ribonucleotide. NAD+ + H2O <=> AMP + Nicotinamide D-ribonucleotide (R00103, EC 3.6.1.22, 3.6.1.9). Catalysed by ectonucleotide pyrophosphatase/phosphodiesterase family member 1/3: ENPP1; NAD+ diphosphatase: NUDT13, NUDT12.
Nicotinamide D-ribonucleotide <=> NAD+. ATP + Nicotinamide D-ribonucleotide <=> Diphosphate + NAD+ (R00137, EC 2.7.7.1, 2.7.7.18). Catalysed by nicotinamide mononucleotide adenylyltransferase: NMNAT2, NMNAT3, NMNAT1.
NADP+ => Nicotinamide. NADP+ + Nicotinate <=> Nicotinamide + Nicotinic acid adenine dinucleotide phosphate (R00119, EC 2.4.99.20). Catalysed by ADP-ribosyl cyclase 2: BST1.
NAD+ => Nicotinamide. NAD+ + Histone N6-acetyl-L-lysine + H2O <=> Nicotinamide + Histone-L-lysine + O-Acetyl-ADP-ribose + H+ (R10633, EC 2.3.1.286). Catalysed by NAD-dependent protein deacetylase sirtuin 3: SIRT3 (308642967); NAD-dependent protein deacetylase sirtuin 5: SIRT5 (308648868).
NAD+ => Nicotinamide. NAD+ + Protein N6-acetyl-L-lysine + H2O <=> Nicotinamide + Protein lysine + O-Acetyl-ADP-ribose + H+ (R10634, EC 2.3.1.286). Catalysed by NAD-dependent protein deacetylase sirtuin 3: SIRT3; NAD-dependent protein deacetylase sirtuin 5: SIRT5.
NAD+ <=> NADP+. NADPH + NAD+ + H+ <=> NADP+ + NADH + H+ (R13176, EC 7.1.1.1). Catalysed by proton-translocating NAD(P)+ transhydrogenase: NNT (308642205).
Nicotinamide D-ribonucleotide => Nicotinamide-beta-riboside. Nicotinamide D-ribonucleotide + H2O <=> Nicotinamide-beta-riboside + Orthophosphate (R02323, EC 3.1.3.5). Catalysed by 5'-nucleotidase: NT5C1B, NT5C2, NT5C, NT5M, LOC308652527, NT5C1A.

Name of this pathway: Nicotinate and nicotinamide metabolism - Spermophilus citellus (European ground squirrel)
KEGG pathway scil00760
Class: Metabolism > Metabolism of cofactors and vitamins

Modules complete in this genome:
NAD biosynthesis, tryptophan => quinolinate => NAD (M00912)
